Cell Envelope Biosynthesis in Desulfosporosinus lacus DSM 15449
Subsystem of EMBL GEMs Desulfosporosinus lacus DSM 15449, a genome-scale metabolic model of Desulfosporosinus lacus DSM 15449. It holds 111 reactions and 48 genes.
The model file names no subsystems; reactions are grouped by the subsystem or pathway that their identifiers have in BiGG, VMH, KEGG or MetaCyc, so a group may be only a fragment of its pathway.

1. 3-oxoacyl-[acyl-carrier-protein] reductase (n-C4:0), EC 1.1.1.100
   Acetoacetyl-ACP + H+ + NADPH <-> (3R)-3-Hydroxyacyl-[acyl-carrier protein] + NADP+  (cytosol)
   Genes: WP_073028247.1 or WP_073029725.1 or WP_073031070.1

2. 3-hydroxyacyl-[acyl-carrier-protein] dehydratase (n-C4:0), EC 4.2.1.58
   (3R)-3-Hydroxyacyl-[acyl-carrier protein] -> But-2-enoyl-[acyl-carrier protein] + H2O  (cytosol)
   Genes: WP_073027548.1

3. Enoyl-[acyl-carrier-protein] reductase (NADH) (n-C4:0), EC 2.3.1.-
   But-2-enoyl-[acyl-carrier protein] + H+ + NADH -> Butyryl-ACP (n-C4:0ACP) + NAD+  (cytosol)
   Genes: WP_073028249.1

4. 3-oxoacyl-[acyl-carrier-protein] synthase (n-C6:0), EC 2.3.1.86
   Butyryl-ACP (n-C4:0ACP) + H+ + Malonyl-[acyl-carrier protein] -> 3-Oxohexanoyl-[acyl-carrier protein] + Acyl carrier protein + CO2  (cytosol)
   Genes: WP_073028244.1 or WP_073028250.1

5. 3-oxoacyl-[acyl-carrier-protein] reductase (n-C6:0), EC 2.3.1.86
   3-Oxohexanoyl-[acyl-carrier protein] + H+ + NADPH <-> (R)-3-Hydroxyhexanoyl-[acyl-carrier protein] + NADP+  (cytosol)
   Genes: WP_073028247.1 or WP_073029725.1 or WP_073031070.1

6. 3-hydroxyacyl-[acyl-carrier-protein] dehydratase (n-C6:0), EC 4.2.1.59
   (R)-3-Hydroxyhexanoyl-[acyl-carrier protein] -> H2O + Trans-Hex-2-enoyl-[acyl-carrier protein]  (cytosol)
   Genes: WP_073027548.1

7. Enoyl-[acyl-carrier-protein] reductase (NADH) (n-C6:0), EC 2.3.1.-
   H+ + NADH + Trans-Hex-2-enoyl-[acyl-carrier protein] -> Hexanoyl-ACP (n-C6:0ACP) + NAD+  (cytosol)
   Genes: WP_073028249.1

8. 3-oxoacyl-[acyl-carrier-protein] synthase (n-C8:0), EC 2.3.1.86
   H+ + Hexanoyl-ACP (n-C6:0ACP) + Malonyl-[acyl-carrier protein] -> 3-Oxooctanoyl-[acyl-carrier protein] + Acyl carrier protein + CO2  (cytosol)
   Genes: WP_073028244.1 or WP_073028250.1

9. 3-oxoacyl-[acyl-carrier-protein] reductase (n-C8:0), EC 2.3.1.86
   3-Oxooctanoyl-[acyl-carrier protein] + H+ + NADPH <-> (R)-3-Hydroxyoctanoyl-[acyl-carrier protein] + NADP+  (cytosol)
   Genes: WP_073028247.1 or WP_073029725.1 or WP_073031070.1

10. 3-hydroxyacyl-[acyl-carrier-protein] dehydratase (n-C8:0), EC 4.2.1.59
   (R)-3-Hydroxyoctanoyl-[acyl-carrier protein] -> H2O + Trans-Oct-2-enoyl-[acyl-carrier protein]  (cytosol)
   Genes: WP_073027548.1

11. Enoyl-[acyl-carrier-protein] reductase (NADH) (n-C8:0), EC 2.3.1.-
   H+ + NADH + Trans-Oct-2-enoyl-[acyl-carrier protein] -> NAD+ + Octanoyl-ACP (n-C8:0ACP)  (cytosol)
   Genes: WP_073028249.1

12. 3-oxoacyl-[acyl-carrier-protein] synthase (n-C10:0), EC 2.3.1.86
   H+ + Malonyl-[acyl-carrier protein] + Octanoyl-ACP (n-C8:0ACP) -> 3-Oxodecanoyl-[acyl-carrier protein] + Acyl carrier protein + CO2  (cytosol)
   Genes: WP_073028244.1 or WP_073028250.1

13. 3-oxoacyl-[acyl-carrier-protein] reductase (n-C10:0), EC 2.3.1.86
   3-Oxodecanoyl-[acyl-carrier protein] + H+ + NADPH <-> (R)-3-Hydroxydecanoyl-[acyl-carrier protein] + NADP+  (cytosol)
   Genes: WP_073028247.1 or WP_073029725.1 or WP_073031070.1

14. 3-hydroxyacyl-[acyl-carrier-protein] dehydratase (n-C10:0), EC 4.2.1.59
   (R)-3-Hydroxydecanoyl-[acyl-carrier protein] -> H2O + Trans-Dec-2-enoyl-[acyl-carrier protein]  (cytosol)
   Genes: WP_073027548.1

15. Enoyl-[acyl-carrier-protein] reductase (NADH) (n-C10:0), EC 2.3.1.-
   H+ + NADH + Trans-Dec-2-enoyl-[acyl-carrier protein] -> Decanoyl-ACP (n-C10:0ACP) + NAD+  (cytosol)
   Genes: WP_073028249.1

16. 3-oxoacyl-[acyl-carrier-protein] synthase (n-C12:0), EC 2.3.1.86
   Decanoyl-ACP (n-C10:0ACP) + H+ + Malonyl-[acyl-carrier protein] -> 3-Oxododecanoyl-[acyl-carrier protein] + Acyl carrier protein + CO2  (cytosol)
   Genes: WP_073028244.1 or WP_073028250.1

17. 3-oxoacyl-[acyl-carrier-protein] reductase (n-C12:0), EC 2.3.1.86
   3-Oxododecanoyl-[acyl-carrier protein] + H+ + NADPH <-> (R)-3-Hydroxydodecanoyl-[acyl-carrier protein] + NADP+  (cytosol)
   Genes: WP_073028247.1 or WP_073029725.1 or WP_073031070.1

18. 3-hydroxyacyl-[acyl-carrier-protein] dehydratase (n-C12:0), EC 4.2.1.59
   (R)-3-Hydroxydodecanoyl-[acyl-carrier protein] -> H2O + Trans-Dodec-2-enoyl-[acyl-carrier protein]  (cytosol)
   Genes: WP_073027548.1

19. Enoyl-[acyl-carrier-protein] reductase (NADH) (n-C12:0), EC 2.3.1.-
   H+ + NADH + Trans-Dodec-2-enoyl-[acyl-carrier protein] -> Dodecanoyl-ACP (n-C12:0ACP) + NAD+  (cytosol)
   Genes: WP_073028249.1

20. 3-oxoacyl-[acyl-carrier-protein] synthase (n-C14:0), EC 2.3.1.86
   Dodecanoyl-ACP (n-C12:0ACP) + H+ + Malonyl-[acyl-carrier protein] -> 3-Oxotetradecanoyl-[acyl-carrier protein] + Acyl carrier protein + CO2  (cytosol)
   Genes: WP_073028244.1 or WP_073028250.1

21. 3-oxoacyl-[acyl-carrier-protein] reductase (n-C14:0), EC 2.3.1.86
   3-Oxotetradecanoyl-[acyl-carrier protein] + H+ + NADPH <-> (R)-3-Hydroxytetradecanoyl-[acyl-carrier protein] + NADP+  (cytosol)
   Genes: WP_073028247.1 or WP_073029725.1 or WP_073031070.1

22. 3-hydroxyacyl-[acyl-carrier-protein] dehydratase (n-C14:0), EC 4.2.1.59
   (R)-3-Hydroxytetradecanoyl-[acyl-carrier protein] -> H2O + Trans-Tetradec-2-enoyl-[acyl-carrier protein]  (cytosol)
   Genes: WP_073027548.1

23. Enoyl-[acyl-carrier-protein] reductase (NADH) (n-C14:0), EC 2.3.1.-
   H+ + NADH + Trans-Tetradec-2-enoyl-[acyl-carrier protein] -> Myristoyl-ACP (n-C14:0ACP) + NAD+  (cytosol)
   Genes: WP_073028249.1

24. 3-oxoacyl-[acyl-carrier-protein] synthase (n-C16:0), EC 2.3.1.86
   H+ + Malonyl-[acyl-carrier protein] + Myristoyl-ACP (n-C14:0ACP) -> 3-Oxohexadecanoyl-[acyl-carrier protein] + Acyl carrier protein + CO2  (cytosol)
   Genes: WP_073028244.1 or WP_073028250.1

25. 3-oxoacyl-[acyl-carrier-protein] reductase (n-C16:0), EC 2.3.1.86
   3-Oxohexadecanoyl-[acyl-carrier protein] + H+ + NADPH <-> R-3-hydroxypalmitoyl-[acyl-carrier protein] + NADP+  (cytosol)
   Genes: WP_073028247.1 or WP_073029725.1 or WP_073031070.1

26. 3-hydroxyacyl-[acyl-carrier-protein] dehydratase (n-C16:0), EC 4.2.1.59
   R-3-hydroxypalmitoyl-[acyl-carrier protein] -> H2O + Trans-Hexadec-2-enoyl-[acyl-carrier protein]  (cytosol)
   Genes: WP_073027548.1

27. Enoyl-[acyl-carrier-protein] reductase (NADH) (n-C16:0), EC 1.3.1.9
   H+ + NADH + Trans-Hexadec-2-enoyl-[acyl-carrier protein] -> NAD+ + Palmitoyl-ACP (n-C16:0ACP)  (cytosol)
   Genes: WP_073028249.1

28. 3-oxoacyl-[acyl-carrier-protein] synthase (n-C18:0), EC 2.3.1.41
   H+ + Malonyl-[acyl-carrier protein] + Palmitoyl-ACP (n-C16:0ACP) -> 3-Oxooctadecanoyl-[acyl-carrier protein] + Acyl carrier protein + CO2  (cytosol)
   Genes: WP_073028244.1 or WP_073028250.1

29. 3-oxoacyl-[acyl-carrier-protein] reductase (n-C18:0), EC 1.1.1.100
   3-Oxooctadecanoyl-[acyl-carrier protein] + H+ + NADPH <-> (R)-3-Hydroxyoctadecanoyl-[acyl-carrier protein] + NADP+  (cytosol)
   Genes: WP_073028247.1 or WP_073029725.1 or WP_073031070.1

30. 3-hydroxyacyl-[acyl-carrier-protein] dehydratase (n-C18:0), EC 4.2.1.61
   (R)-3-Hydroxyoctadecanoyl-[acyl-carrier protein] -> H2O + Trans-octadec-2-enoyl-[acyl-carrier protein]  (cytosol)
   Genes: WP_073027548.1

31. Enoyl-[acyl-carrier-protein] reductase (NADH) (n-C18:0), EC 1.3.1.9
   H+ + NADH + Trans-octadec-2-enoyl-[acyl-carrier protein] -> NAD+ + Octadecanoyl-ACP (n-C18:0ACP)  (cytosol)
   Genes: WP_073028249.1

32. Acyl-[acyl-carrier-protein] synthetase (n-C14:0), EC 6.2.1.20
   Acyl carrier protein + ATP + Tetradecanoate (n-C14:0) -> AMP + Myristoyl-ACP (n-C14:0ACP) + Diphosphate  (cytosol)

33. Acyl-[acyl-carrier-protein] synthetase  (n-C16:0), EC 6.2.1.20
   Acyl carrier protein + ATP + Hexadecanoate (n-C16:0) -> AMP + Palmitoyl-ACP (n-C16:0ACP) + Diphosphate  (cytosol)

34. Acyl-[acyl-carrier-protein] synthetase  (n-C16:1)
   Acyl carrier protein + ATP + Hexadecenoate (n-C16:1) -> AMP + Cis-hexadec-9-enoyl-[acyl-carrier protein] (n-C16:1) + Diphosphate  (cytosol)

35. 3-oxoacyl-[acyl-carrier-protein] synthase (n-C18:1), EC 2.3.1.179
   H+ + Cis-hexadec-9-enoyl-[acyl-carrier protein] (n-C16:1) + Malonyl-[acyl-carrier protein] -> 3-oxo-cis-vacc-11-enoyl-[acyl-carrier protein] + Acyl carrier protein + CO2  (cytosol)
   Genes: WP_073028244.1 or WP_073028250.1

36. 3-oxoacyl-[acyl-carrier-protein] reductase (n-C18:1), EC 1.1.1.100
   3-oxo-cis-vacc-11-enoyl-[acyl-carrier protein] + H+ + NADPH -> (R)-3-hydroxy-cis-vacc-11-enoyl-[acyl-carrier protein] + NADP+  (cytosol)
   Genes: WP_073028247.1 or WP_073029725.1 or WP_073031070.1

37. 3-hydroxyacyl-[acyl-carrier-protein] dehydratase (n-C18:1), EC 4.2.1.61
   (R)-3-hydroxy-cis-vacc-11-enoyl-[acyl-carrier protein] -> H2O + Trans-3-cis-11-vacceoyl-[acyl-carrier protein]  (cytosol)
   Genes: WP_073027548.1

38. Enoyl-[acyl-carrier-protein] reductase (NADH) (n-C18:1), EC 1.3.1.9
   H+ + NADH + Trans-3-cis-11-vacceoyl-[acyl-carrier protein] -> NAD+ + Cis-octadec-11-enoyl-[acyl-carrier protein] (n-C18:1)  (cytosol)
   Genes: WP_073028249.1

39. Acyl-[acyl-carrier-protein] synthetase  (n-C18:1)
   Acyl carrier protein + ATP + Octadecenoate (n-C18:1) -> AMP + Cis-octadec-11-enoyl-[acyl-carrier protein] (n-C18:1) + Diphosphate  (cytosol)

40. Acyl-[acyl-carrier-protein] synthetase  (n-C18:0), EC 6.2.1.20
   Acyl carrier protein + ATP + Octadecanoate (n-C18:0) -> AMP + Octadecanoyl-ACP (n-C18:0ACP) + Diphosphate  (cytosol)

41. Trans-2-decenoyl-ACP isomerase
   Trans-Dec-2-enoyl-[acyl-carrier protein] <-> Cis-dec-3-enoyl-[acyl-carrier protein] (n-C10:1)  (cytosol)

42. 3-oxoacyl-[acyl-carrier-protein] synthase (n-C12:1), EC 2.3.1.41
   Cis-dec-3-enoyl-[acyl-carrier protein] (n-C10:1) + H+ + Malonyl-[acyl-carrier protein] -> 3-oxo-cis-dodec-5-enoyl-[acyl-carrier protein] + Acyl carrier protein + CO2  (cytosol)
   Genes: WP_073028244.1 or WP_073028250.1

43. 3-oxoacyl-[acyl-carrier-protein] reductase (n-C12:1), EC 1.1.1.100
   3-oxo-cis-dodec-5-enoyl-[acyl-carrier protein] + H+ + NADPH -> (R)-3-hydroxy-cis-dodec-5-enoyl-[acyl-carrier protein] + NADP+  (cytosol)
   Genes: WP_073028247.1 or WP_073029725.1 or WP_073031070.1

44. 3-hydroxyacyl-[acyl-carrier-protein] dehydratase (n-C12:1), EC 4.2.1.61
   (R)-3-hydroxy-cis-dodec-5-enoyl-[acyl-carrier protein] -> H2O + Trans-3-cis-5-dodecenoyl-[acyl-carrier protein]  (cytosol)
   Genes: WP_073027548.1

45. Enoyl-[acyl-carrier-protein] reductase (NADH) (n-C12:1), EC 1.3.1.9
   H+ + NADH + Trans-3-cis-5-dodecenoyl-[acyl-carrier protein] -> Cis-dodec-5-enoyl-[acyl-carrier protein] (n-C12:1) + NAD+  (cytosol)
   Genes: WP_073028249.1

46. 3-oxoacyl-[acyl-carrier-protein] synthase (n-C14:1), EC 2.3.1.41
   Cis-dodec-5-enoyl-[acyl-carrier protein] (n-C12:1) + H+ + Malonyl-[acyl-carrier protein] -> 3-oxo-cis-myristol-7-eoyl-[acyl-carrier protein] + Acyl carrier protein + CO2  (cytosol)
   Genes: WP_073028244.1 or WP_073028250.1

47. 3-oxoacyl-[acyl-carrier-protein] reductase (n-C14:1), EC 1.1.1.100
   3-oxo-cis-myristol-7-eoyl-[acyl-carrier protein] + H+ + NADPH -> (R)-3-hydroxy-cis-myristol-7-eoyl-[acyl-carrier protein] + NADP+  (cytosol)
   Genes: WP_073028247.1 or WP_073029725.1 or WP_073031070.1

48. 3-hydroxyacyl-[acyl-carrier-protein] dehydratase (n-C14:1), EC 4.2.1.61
   (R)-3-hydroxy-cis-myristol-7-eoyl-[acyl-carrier protein] -> H2O + Trans-3-cis-7-myristoleoyl-[acyl-carrier protein]  (cytosol)
   Genes: WP_073027548.1

49. Enoyl-[acyl-carrier-protein] reductase (NADH) (n-C14:1), EC 1.3.1.9
   H+ + NADH + Trans-3-cis-7-myristoleoyl-[acyl-carrier protein] -> NAD+ + Cis-tetradec-7-enoyl-[acyl-carrier protein] (n-C14:1)  (cytosol)
   Genes: WP_073028249.1

50. 3-oxoacyl-[acyl-carrier-protein] synthase (n-C16:1), EC 2.3.1.41
   H+ + Malonyl-[acyl-carrier protein] + Cis-tetradec-7-enoyl-[acyl-carrier protein] (n-C14:1) -> 3-oxo-cis-palm-9-eoyl-[acyl-carrier protein] + Acyl carrier protein + CO2  (cytosol)
   Genes: WP_073028244.1 or WP_073028250.1

51. 3-oxoacyl-[acyl-carrier-protein] reductase (n-C16:1), EC 1.1.1.100
   3-oxo-cis-palm-9-eoyl-[acyl-carrier protein] + H+ + NADPH -> (R)-3-hydroxy-cis-palm-9-eoyl-[acyl-carrier protein] + NADP+  (cytosol)
   Genes: WP_073028247.1 or WP_073029725.1 or WP_073031070.1

52. 3-hydroxyacyl-[acyl-carrier-protein] dehydratase (n-C16:1), EC 4.2.1.61
   (R)-3-hydroxy-cis-palm-9-eoyl-[acyl-carrier protein] -> H2O + Trans-3-cis-9-palmitoleoyl-[acyl-carrier protein]  (cytosol)
   Genes: WP_073027548.1

53. Enoyl-[acyl-carrier-protein] reductase (NADH) (n-C16:1), EC 1.3.1.9
   H+ + NADH + Trans-3-cis-9-palmitoleoyl-[acyl-carrier protein] -> Cis-hexadec-9-enoyl-[acyl-carrier protein] (n-C16:1) + NAD+  (cytosol)
   Genes: WP_073028249.1

54. D-alanine-D-alanine ligase (reversible), EC 6.3.2.4
   2 D-Alanine + ATP <-> ADP + D-Alanyl-D-alanine + H+ + Phosphate  (cytosol)
   Genes: WP_073028937.1 or WP_084110399.1

55. UDP-N-acetylmuramoyl-L-alanyl-D-glutamyl-meso-2,6-diaminopimeloyl-D-alanyl-D-alanine synthetase, EC 6.3.2.10
   D-Alanyl-D-alanine + ATP + UDP-N-acetylmuramoyl-L-alanyl-D-gamma-glutamyl-meso-2,6-diaminopimelate -> ADP + H+ + Phosphate + UDP-N-acetylmuramoyl-L-alanyl-D-glutamyl-meso-2,6-diaminopimeloyl-D-alanyl-D-alanine  (cytosol)
   Genes: WP_073028341.1

56. Phospho-N-acetylmuramoyl-pentapeptide-transferase (meso-2,6-diaminopimelate), EC 2.7.8.13
   Undecaprenyl phosphate + UDP-N-acetylmuramoyl-L-alanyl-D-glutamyl-meso-2,6-diaminopimeloyl-D-alanyl-D-alanine -> Undecaprenyl-diphospho-N-acetylmuramoyl-L-alanyl-D-glutamyl-meso-2,6-diaminopimeloyl-D-alanyl-D-alanine + UMP  (cytosol)
   Genes: WP_073028340.1

57. UDP-N-acetylglucosamine-N-acetylmuramyl-(pentapeptide)pyrophosphoryl-undecaprenol N-acetylglucosamine transferase, EC 2.4.1.227
   UDP-N-acetyl-D-glucosamine + Undecaprenyl-diphospho-N-acetylmuramoyl-L-alanyl-D-glutamyl-meso-2,6-diaminopimeloyl-D-alanyl-D-alanine -> H+ + Undecaprenyl-diphospho-N-acetylmuramoyl-(N-acetylglucosamine)-L-ala-D-glu-meso-2,6-diaminopimeloyl-D-ala-D-ala + UDP  (cytosol)
   Genes: WP_073028337.1 or WP_073030655.1

58. PBP substrate translocator
   Undecaprenyl-diphospho-N-acetylmuramoyl-(N-acetylglucosamine)-L-ala-D-glu-meso-2,6-diaminopimeloyl-D-ala-D-ala [cytosol] <-> Undecaprenyl-diphospho-N-acetylmuramoyl-(N-acetylglucosamine)-L-ala-D-glu-meso-2,6-diaminopimeloyl-D-ala-D-ala [extracellular space]
   Genes: WP_073026870.1

59. Murein polymerizing transglycosylase 2 (three linked units)
   Two linked disacharide pentapeptide murein units (uncrosslinked, middle of chain) + Undecaprenyl-diphospho-N-acetylmuramoyl-(N-acetylglucosamine)-L-ala-D-glu-meso-2,6-diaminopimeloyl-D-ala-D-ala -> H+ + Three linked disacharide pentapeptide murein units (uncrosslinked, middle of chain) + Undecaprenyl diphosphate  (extracellular space)
   Genes: WP_073033262.1

60. Murein crosslinking transpeptidase 1A:(A2pm->D-ala) (periplasm)
   Three linked disacharide pentapeptide murein units (uncrosslinked, middle of chain) -> 2 D-Alanine + Three disacharide linked murein units (pentapeptide crosslinked tetrapeptide (A2pm->D-ala) tetrapeptide corsslinked tetrapeptide (A2pm->D-ala)) (middle of chain)  (extracellular space)
   Genes: WP_073033262.1

61. Murein D,D-carboxypeptidase (murein5px4px4p) (periplasm), EC 3.4.16.4
   H2O + Three disacharide linked murein units (pentapeptide crosslinked tetrapeptide (A2pm->D-ala) tetrapeptide corsslinked tetrapeptide (A2pm->D-ala)) (middle of chain) -> D-Alanine + Three disacharide linked murein units (tetrapeptide crosslinked tetrapeptide (A2pm->D-ala) & tetrapeptide corsslinked tetrapeptide (A2pm->D-ala)) (middle of chain)  (extracellular space)
   Genes: WP_073030289.1 or WP_073032976.1

62. Undecaprenyl-diphosphatase (periplasm)
   H2O + Undecaprenyl diphosphate -> H+ + Phosphate + Undecaprenyl phosphate  (extracellular space)
   Genes: WP_073030778.1

63. Murein polymerizing transglycosylase
   2 Undecaprenyl-diphospho-N-acetylmuramoyl-(N-acetylglucosamine)-L-ala-D-glu-meso-2,6-diaminopimeloyl-D-ala-D-ala -> 2 H+ + Two linked disacharide pentapeptide murein units (uncrosslinked, middle of chain) + 2 Undecaprenyl diphosphate  (extracellular space)
   Genes: WP_073033262.1

64. Murein crosslinking transpeptidase 1A:(A2pm->D-ala) (periplasm)
   Two linked disacharide pentapeptide murein units (uncrosslinked, middle of chain) -> D-Alanine + Two disacharide linked murein units, pentapeptide crosslinked tetrapeptide (A2pm->D-ala) (middle of chain)  (extracellular space)
   Genes: WP_073033262.1

65. Murein D,D-carboxypeptidase (murein5px4p) (periplasm), EC 3.4.16.4
   H2O + Two disacharide linked murein units, pentapeptide crosslinked tetrapeptide (A2pm->D-ala) (middle of chain) -> D-Alanine + Two disacharide linked murein units, tetrapeptide corsslinked tetrapeptide (A2pm->D-ala) (middle of chain)  (extracellular space)
   Genes: WP_073030289.1 or WP_073032976.1

66. Murein crosslinking transpeptidase 1B:(A2pm->A2pm) (periplasm)
   Two linked disacharide pentapeptide murein units (uncrosslinked, middle of chain) -> D-Alanyl-D-alanine + Two disacharide linked murein units, pentapeptide corsslinked tripeptide (A2pm->A2pm) (middle of chain)  (extracellular space)
   Genes: WP_073033262.1

67. Murein D,D-carboxypeptidase (murein5p5p) (periplasm), EC 3.4.16.4
   H2O + Two linked disacharide pentapeptide murein units (uncrosslinked, middle of chain) -> D-Alanine + Two linked disacharide pentapeptide and tetrapeptide murein units (uncrosslinked, middle of chain)  (extracellular space)
   Genes: WP_073030289.1 or WP_073032976.1

68. Murein D,D-carboxypeptidase (murein5p4p) (periplasm), EC 3.4.16.4
   H2O + Two linked disacharide pentapeptide and tetrapeptide murein units (uncrosslinked, middle of chain) -> D-Alanine + Two linked disacharide tetrapeptide murein units (uncrosslinked, middle of chain)  (extracellular space)
   Genes: WP_073030289.1 or WP_073032976.1

69. Ethanolamine ammonia-lyase, EC 4.3.1.7
   Ethanolamine -> Acetaldehyde + Ammonium  (cytosol)
   Genes: WP_073033484.1 and WP_073033550.1

70. Fatty-acid-CoA thioesterase (tetradecanoate), EC 3.1.2.2
   H2O + Tetradecanoyl-CoA (n-C14:0CoA) -> CoA + H+ + Tetradecanoate (n-C14:0)  (cytosol)

71. Fatty-acid-CoA ligase (dodecanoate transport via vectoral Co-A coupling)
   ATP [cytosol] + CoA [cytosol] + Dodecanoate (n-C12:0) [periplasm] + H+ [periplasm] -> AMP [cytosol] + Dodecanoyl-CoA (n-C12:0CoA) [cytosol] + H+ [cytosol] + Diphosphate [cytosol]
   Genes: WP_073030350.1 or WP_084110219.1

72. Fatty-acid-CoA ligase (tetradecenoate transport via vectoral Co-A coupling)
   ATP [cytosol] + CoA [cytosol] + H+ [periplasm] + Tetradecenoate (n-C14:1) [periplasm] -> AMP [cytosol] + H+ [cytosol] + Diphosphate [cytosol] + Tetradecenoyl-CoA (n-C14:1CoA) [cytosol]
   Genes: WP_073030350.1 or WP_084110219.1

73. Fatty-acid-CoA ligase (hexadecanoate transport via vectoral Co-A coupling)
   ATP [cytosol] + CoA [cytosol] + H+ [periplasm] + Hexadecanoate (n-C16:0) [periplasm] -> AMP [cytosol] + H+ [cytosol] + Palmitoyl-CoA (n-C16:0CoA) [cytosol] + Diphosphate [cytosol]
   Genes: WP_073030350.1 or WP_084110219.1

74. Fatty-acid-CoA thioesterase (hexadecanoate), EC 3.1.2.22
   H2O + Palmitoyl-CoA (n-C16:0CoA) -> CoA + H+ + Hexadecanoate (n-C16:0)  (cytosol)

75. Fatty-acid-CoA ligase (hexadecenoate transport via vectoral Co-A coupling)
   ATP [cytosol] + CoA [cytosol] + H+ [periplasm] + Hexadecenoate (n-C16:1) [periplasm] -> AMP [cytosol] + H+ [cytosol] + Hexadecenoyl-CoA (n-C16:1CoA) [cytosol] + Diphosphate [cytosol]
   Genes: WP_073030350.1 or WP_084110219.1

76. Fatty-acid-CoA thioesterase (hexadecenoate)
   H2O + Hexadecenoyl-CoA (n-C16:1CoA) -> CoA + H+ + Hexadecenoate (n-C16:1)  (cytosol)

77. Fatty-acid-CoA ligase (octadecanoate transport via vectoral Co-A coupling)
   ATP [cytosol] + CoA [cytosol] + H+ [periplasm] + Octadecanoate (n-C18:0) [periplasm] -> AMP [cytosol] + H+ [cytosol] + Diphosphate [cytosol] + Stearoyl-CoA (n-C18:0CoA) [cytosol]
   Genes: WP_073030350.1 or WP_084110219.1

78. Fatty-acid-CoA thioesterase (octadecanoate), EC 3.1.2.2
   H2O + Stearoyl-CoA (n-C18:0CoA) -> CoA + H+ + Octadecanoate (n-C18:0)  (cytosol)

79. Fatty-acid-CoA ligase (octadecenoate transport via vectoral Co-A coupling)
   ATP [cytosol] + CoA [cytosol] + H+ [periplasm] + Octadecenoate (n-C18:1) [periplasm] -> AMP [cytosol] + H+ [cytosol] + Octadecenoyl-CoA (n-C18:1CoA) [cytosol] + Diphosphate [cytosol]
   Genes: WP_073030350.1 or WP_084110219.1

80. Fatty-acid-CoA ligase (hexanoate transport via vectoral Co-A coupling)
   ATP [cytosol] + CoA [cytosol] + H+ [periplasm] + Hexanoate (n-C6:0) [periplasm] -> AMP [cytosol] + H+ [cytosol] + Hexanoyl-CoA (n-C6:0CoA) [cytosol] + Diphosphate [cytosol]
   Genes: WP_073030350.1 or WP_084110219.1

81. Fatty-acid-CoA thioesterase (hexanoate)
   H2O + Hexanoyl-CoA (n-C6:0CoA) -> CoA + H+ + Hexanoate (n-C6:0)  (cytosol)

82. Glucosamine-1-phosphate N-acetyltransferase, EC 2.3.1.157
   Acetyl-CoA + D-Glucosamine 1-phosphate -> N-Acetyl-D-glucosamine 1-phosphate + CoA + H+  (cytosol)
   Genes: WP_073026898.1

83. UDP-N-acetylglucosamine diphosphorylase, EC 2.7.7.23
   N-Acetyl-D-glucosamine 1-phosphate + H+ + UTP -> Diphosphate + UDP-N-acetyl-D-glucosamine  (cytosol)
   Genes: WP_073026898.1

84. UDP-N-acetylglucosamine 1-carboxyvinyltransferase, EC 2.5.1.7
   Phosphoenolpyruvate + UDP-N-acetyl-D-glucosamine -> Phosphate + UDP-N-acetyl-3-O-(1-carboxyvinyl)-D-glucosamine  (cytosol)
   Genes: WP_073027535.1 or WP_073028335.1

85. UDP-N-acetylenolpyruvoylglucosamine reductase, EC 1.3.1.98
   H+ + NADPH + UDP-N-acetyl-3-O-(1-carboxyvinyl)-D-glucosamine -> NADP+ + UDP-N-acetylmuramate  (cytosol)
   Genes: WP_073028861.1

86. UDP-N-acetylmuramoyl-L-alanine synthetase, EC 6.3.2.8
   L-Alanine + ATP + UDP-N-acetylmuramate -> ADP + H+ + Phosphate + UDP-N-acetylmuramoyl-L-alanine  (cytosol)
   Genes: WP_073032115.1

87. UDP-N-acetylmuramoyl-L-alanyl-D-glutamate synthetase, EC 6.3.2.9
   ATP + D-Glutamate + UDP-N-acetylmuramoyl-L-alanine -> ADP + H+ + Phosphate + UDP-N-acetylmuramoyl-L-alanyl-D-glutamate  (cytosol)
   Genes: WP_073028339.1

88. UDP-N-acetylmuramoyl-L-alanyl-D-glutamyl-meso-2,6-diaminopimelate synthetase, EC 6.3.2.13
   Meso-2,6-Diaminoheptanedioate + ATP + UDP-N-acetylmuramoyl-L-alanyl-D-glutamate -> ADP + H+ + Phosphate + UDP-N-acetylmuramoyl-L-alanyl-D-gamma-glutamyl-meso-2,6-diaminopimelate  (cytosol)
   Genes: WP_073028342.1 or WP_073030876.1

89. Alpha-D-glucose cytidylyltransferase, EC 2.7.7.33
   CTP + D-Glucose 1-phosphate + H+ <-> Diphosphate + CDP-glucose  (cytosol)

90. CDP glucose 4 6 dehydratase, EC 4.2.1.45
   CDP-glucose -> H2O + CDP-4-dehydro-6-deoxy-D-glucose  (cytosol)

91. CDP 4 dehydro 6 deoxyglucose reductase
   H+ + NADH + CDP-4-dehydro-6-deoxy-D-glucose -> H2O + NAD+ + CDP-4-dehydro-3-6-dideoxy-D-glucose  (cytosol)

92. CDP abequose synthase
   H+ + NADH + CDP-4-dehydro-3-6-dideoxy-D-glucose -> NAD+ + CDP-abequose  (cytosol)

93. Abequosyl transferase
   CDP-abequose + Undecaprenyl diphosphate galactose-rhamnose-mannose -> CDP + H+ + Undecaprenyl diphosphate galactose-rhamnose-mannose-abequose  (cytosol)

94. O-antigen Acetyl-Transferase
   Acetyl-CoA + Undecaprenyl diphosphate galactose-rhamnose-mannose-abequose -> CoA + Undecaprenyl diphosphate galactose-rhamnose-mannose-abequose-acetyl  (cytosol)

95. Glucose-1-phosphate thymidylyltransferase, EC 2.7.7.24
   DTTP + D-Glucose 1-phosphate + H+ -> DTDPglucose + Diphosphate  (cytosol)
   Genes: WP_073030839.1

96. DTDPglucose 4,6-dehydratase, EC 4.2.1.46
   DTDPglucose -> DTDP-4-dehydro-6-deoxy-D-glucose + H2O  (cytosol)
   Genes: WP_073027867.1 or WP_073028110.1 or WP_073030825.1 or WP_073030840.1 or WP_073032582.1 or WP_073033162.1

97. DTDP-4-dehydrorhamnose 3,5-epimerase, EC 5.1.3.13
   DTDP-4-dehydro-6-deoxy-D-glucose -> DTDP-4-dehydro-6-deoxy-L-mannose  (cytosol)

98. DTDP-4-dehydrorhamnose reductase, EC 1.1.1.133
   DTDP-4-dehydro-6-deoxy-L-mannose + H+ + NADPH -> DTDP-L-rhamnose + NADP+  (cytosol)
   Genes: WP_073032586.1

99. Rhamnosyl transferase
   DTDP-L-rhamnose + Undecaprenyl diphosphate galactose -> DTDP + H+ + Undecaprenyl diphosphate galactose-rhamnose  (cytosol)

100. Mannosyl transferase
   GDP-D-mannose + Undecaprenyl diphosphate galactose-rhamnose -> GDP + H+ + Undecaprenyl diphosphate galactose-rhamnose-mannose  (cytosol)

101. UTP-glucose-1-phosphate uridylyltransferase (irreversible), EC 2.7.7.9
   D-Glucose 1-phosphate + H+ + UTP -> Diphosphate + UDPglucose  (cytosol)
   Genes: WP_073027811.1

102. UDPglucose 6-dehydrogenase, EC 1.1.1.22
   H2O + 2 NAD+ + UDPglucose -> 3 H+ + 2 NADH + UDP-D-glucuronate  (cytosol)
   Genes: WP_073027817.1 or WP_073027880.1

103. Glutamine-fructose-6-phosphate transaminase, EC 2.6.1.16
   D-Fructose 6-phosphate + L-Glutamine -> D-Glucosamine 6-phosphate + L-Glutamate  (cytosol)
   Genes: WP_073033141.1

104. Phosphoglucosamine mutase, EC 5.4.2.10
   D-Glucosamine 1-phosphate <-> D-Glucosamine 6-phosphate  (cytosol)
   Genes: WP_073033143.1

105. Glutamate racemase, EC 5.1.1.3
   D-Glutamate <-> L-Glutamate  (cytosol)
   Genes: WP_073027941.1

106. Mannose-1-phosphate guanylyltransferase (GDP), EC 2.7.7.22
   GDP + H+ + D-Mannose 1-phosphate -> GDP-D-mannose + Phosphate  (cytosol)
   Genes: WP_073027882.1 or WP_073032584.1

107. GDP-mannose mannosyl hydrolase
   GDP-D-mannose + H2O -> GDP + H+ + D-Mannose  (cytosol)

108. Murein D,D-carboxypeptidase (murein5p3p) (periplasm), EC 3.4.16.4
   H2O + Two linked disacharide pentapeptide and tripeptide murein units (uncrosslinked, middle of chain) -> D-Alanine + Two linked disacharide tetrapeptide and tripeptide murein units (uncrosslinked, middle of chain)  (extracellular space)
   Genes: WP_073030289.1 or WP_073032976.1

109. Myo-inositol 1-phosphatase, EC 3.1.3.25
   H2O + 1D-myo-Inositol 1-phosphate -> Myo-Inositol + Phosphate  (cytosol)
   Genes: WP_073033029.1

110. Undecaprenyl-diphosphatase
   H2O + Undecaprenyl diphosphate -> H+ + Phosphate + Undecaprenyl phosphate  (cytosol)
   Genes: WP_073030778.1 or WP_073030868.1

111. Undecaprenol-phosphate galactosephosphotransferase
   2 H+ + Undecaprenyl phosphate + UDPgalactose -> UMP + Undecaprenyl diphosphate galactose  (cytosol)

Genes: WP_073027548.1, WP_073028247.1, WP_073029725.1, WP_073031070.1, WP_073028244.1, WP_073028250.1, WP_073028937.1, WP_084110399.1, WP_073028249.1, WP_073033484.1, WP_073033550.1, WP_073030350.1, WP_084110219.1, WP_073026898.1, WP_073030839.1, WP_073027811.1, WP_073033141.1, WP_073027941.1, WP_073027882.1, WP_073032584.1, WP_073033262.1, WP_073030289.1, WP_073032976.1, WP_073033029.1, WP_073028340.1, WP_073033143.1, WP_073032586.1, WP_073027867.1, WP_073028110.1, WP_073030825.1, WP_073030840.1, WP_073032582.1, WP_073033162.1, WP_073028342.1, WP_073030876.1, WP_073026870.1, WP_073027535.1, WP_073028335.1, WP_073028337.1, WP_073030655.1, WP_073028339.1, WP_073032115.1, WP_073028861.1, WP_073030778.1, WP_073030868.1, WP_073027817.1, WP_073027880.1, WP_073028341.1